MapMan bin: Chromatin organisation > histone chaperone activities
Species: Beta vulgaris
Database: MapMan bin assignment (PLAZA 5.0)
Identifier: 12.2
Parent bin: Chromatin organisation
Child terms with annotated genes: Chromatin organisation > histone chaperone activities > CAF1 histone chaperone complex (7); Chromatin organisation > histone chaperone activities > FACT histone chaperone complex (2); Chromatin organisation > histone chaperone activities > HIRA histone chaperone complex (3); Chromatin organisation > histone chaperone activities > histone chaperone (ASF1) (2); Chromatin organisation > histone chaperone activities > histone chaperone (NASP) (1); Chromatin organisation > histone chaperone activities > histone chaperone (NAP) (2); Chromatin organisation > histone chaperone activities > histone chaperone (NRP) (1)

Chromatin organisation > histone chaperone activities > CAF1 histone chaperone complex (7):
EL10Ac2g03733, EL10Ac4g10026, EL10Ac6g15280, EL10Ac7g15764, EL10Ac7g17633, EL10Ac8g19213, EL10Ac9g21381

Chromatin organisation > histone chaperone activities > FACT histone chaperone complex (2):
EL10Ac4g09533, EL10Ac5g10521

Chromatin organisation > histone chaperone activities > HIRA histone chaperone complex (3):
EL10Ac1g01345, EL10Ac2g03960, EL10Ac7g15802

Chromatin organisation > histone chaperone activities > histone chaperone (ASF1) (2):
EL10Ac6g14621, EL10Ac8g18754

Chromatin organisation > histone chaperone activities > histone chaperone (NASP) (1):
EL10Ac6g14845

Chromatin organisation > histone chaperone activities > histone chaperone (NAP) (2):
EL10Ac6g15407, EL10Ac7g16356

Chromatin organisation > histone chaperone activities > histone chaperone (NRP) (1):
EL10Ac5g10983
